Carbohydrate metabolism > nucleotide sugar biosynthesis > GDP-D-mannose biosynthesis > GDP-D-mannose pyrophosphorylase activator (KONJAC)
Marchantia polymorpha, MapMan bin assignment (MapMan store resource 538)

Identifier: 3.13.1.2
Parent bin: Carbohydrate metabolism > nucleotide sugar biosynthesis > GDP-D-mannose biosynthesis

Genes assigned to this bin (1):
- mapoly0163s0013
